L-tryptophan biosynthesis in Sulfobacillus thermosulfidooxidans DSM 9293

Class: Amino-acid biosynthesis. Proteins placed by automatic annotation (unreviewed entries).

Sub-pathway: L-tryptophan from chorismate
Step 2 of 5: anthranilate phosphoribosyltransferase (EC 2.4.2.18). Genes: trpD (SAMN00768000_3412, A0A1W1WMM8)
  N-(5-phospho-beta-D-ribosyl)anthranilate + diphosphate = 5-phospho-alpha-D-ribose 1-diphosphate + anthranilate [RHEA:11768]
Step 3 of 5: phosphoribosylanthranilate isomerase (EC 5.3.1.24). Genes: trpF (SAMN00768000_3410, A0A1W1WN80)
  N-(5-phospho-beta-D-ribosyl)anthranilate = 1-(2-carboxyphenylamino)-1-deoxy-D-ribulose 5-phosphate [RHEA:21540]
Step 4 of 5: indole-3-glycerol-phosphate synthase (EC 4.1.1.48). Genes: trpC (SAMN00768000_3411, A0A1W1WMF6)
  1-(2-carboxyphenylamino)-1-deoxy-D-ribulose 5-phosphate + H(+) = (1S,2R)-1-C-(indol-3-yl)glycerol 3-phosphate + CO2 + H2O [RHEA:23476]
Step 5 of 5: tryptophan synthase (EC 4.2.1.20). Genes: trpA (SAMN00768000_3408, A0A1W1WMD9), trpB (SAMN00768000_3409, A0A1W1WMS4)
  (1S,2R)-1-C-(indol-3-yl)glycerol 3-phosphate + L-serine = D-glyceraldehyde 3-phosphate + L-tryptophan + H2O [RHEA:10532]
